One subsystem of AGORA2 Rubrobacter xylanophilus DSM 9941, a genome-scale metabolic model of Rubrobacter xylanophilus DSM 9941, version 2.01: 11 reactions and 13 genes.

1. N-Acetylglucosamine-6-Phosphate Deacetylase, EC 3.5.1.25
   N-acetyl-D-glucosamine 6-phosphate(2-) + H2O → Acetate + D-Glucosamine 6-phosphate  (cytosol)
   Genes: RXYL_RS03280
   Rhea 22939; KEGG R02059; MetaNetX MNXR95528

2. Glucosamine-6-Phosphate Deaminase, EC 3.5.99.6
   D-Glucosamine 6-phosphate + H2O → D-Fructose 6-phosphate + Ammonium  (cytosol)
   Genes: RXYL_RS08805
   Rhea 12175; KEGG R00765; MetaNetX MNXR99905

3. Glutamine-Fructose-6-Phosphate Transaminase, EC 2.6.1.16
   D-Fructose 6-phosphate + L-glutamine → D-Glucosamine 6-phosphate + L-glutamate  (cytosol)
   Genes: RXYL_RS04000 or RXYL_RS00710
   MetaNetX MNXR100107

4. Hexosaminidase, EC 3.2.1.52
   N,N-diacetylchitobiose + H2O ⇌ 2 N-acetyl-D-glucosamine  (cytosol)
   Genes: RXYL_RS03135
   MetaNetX MNXR5635

5. UDP-6-sulfo-6-deoxyglucose sulfohydrolase, EC 3.13.1.1
   H2O + UDP-6-sulfoquinovose → H+ + Sulfite + UDPglucose  (cytosol)
   Genes: RXYL_RS06300

6. UDP-N-Acetylglucosamine Diphosphorylase, EC 2.7.7.23
   N-Acetyl-D-glucosamine 1-phosphate + H+ + UTP → Diphosphate + UDP-N-acetyl-alpha-D-glucosamine(2-)  (cytosol)
   Genes: RXYL_RS04500 and RXYL_RS04500
   MetaNetX MNXR105033

7. UDP-N-acetylglucosamine 2-epimerase, EC 5.1.3.14
   UDP-N-acetyl-alpha-D-glucosamine(2-) ⇌ UDP-N-acetyl-D-mannosamine  (cytosol)
   Genes: RXYL_RS13100
   MetaNetX MNXR55976

8. beta-1,4-N-acetylmannosaminyltransferase, EC 2.4.1.187
   UDP-N-acetyl-D-mannosamine + Undecaprenyl diphospho N-acetyl-glucosamine ⇌ N-Acetyl-beta-D-mannosaminyl-1,4-N-acetyl-D- glucosaminyldiphosphoundecaprenol + H+ + UDP  (cytosol)
   Genes: RXYL_RS13440
   MetaNetX MNXR71097

9. UDP-N-acetyl-D-glucosamine 2-epimerase (Hydrolysis), EC 3.2.1.183, 5.1.3.14, 5.1.3.7
   H2O + UDP-N-acetyl-alpha-D-glucosamine(2-) ⇌ N-acetyl-D-mannosamine + H+ + UDP  (cytosol)
   Genes: RXYL_RS13100
   KEGG R00414; MetaNetX MNXR105025

10. UDP-N-Acetylglucosamine 4-Epimerase, EC 5.1.3.7
   UDP-N-acetyl-alpha-D-glucosamine(2-) ⇌ UDP-N-acetyl-D-galactosamine(2-)  (cytosol)
   Genes: RXYL_RS15545 or RXYL_RS00290 or RXYL_RS04735
   MetaNetX MNXR55978

11. UDP-N-acetylglucosamine 1-carboxyvinyltransferase (EC 2.5.1.7)
   Phosphoenolpyruvate + UDP-N-acetyl-alpha-D-glucosamine(2-) ⇌ phosphate + UDP-N-acetyl-3-O-(1-carboxyvinyl)-D-glucosamine  (cytosol)
   Genes: RXYL_RS08335
   MetaNetX MNXR55980

Subsystem: Aminosugar metabolism